A KEGG organism pathway
Organism: Bernardetia aquimarina (Prokaryotes > Bacteria > Bacteroidota > Bernardetia)
Projected from a reference pathway through KEGG orthologs, so not all of it need apply to this organism.
Only part of this genome's gene assignments is listed here.

[Genes]
  dnaK (ACE193_10160): molecular chaperone DnaK [K04043]
  groL (ACE193_04970): chaperonin GroEL [K04077; EC 5.6.1.7]

This pathway is Integrated stress response (ISR) signaling pathway - Bernardetia aquimarina.
KEGG pathway ber04156
Class: Cellular Processes > Cell growth and death
